Acetyl-CoA biosynthesis in Actinomadura bangladeshensis

Class: Metabolic intermediate biosynthesis. Proteins placed by automatic annotation (unreviewed entries).

Sub-pathway: acetyl-CoA from acetate
Step 1 of 2: acetate kinase (EC 2.7.2.1). Genes: ackA (E1284_14505, A0A4R4P4S9)
  acetate + ATP = acetyl phosphate + ADP [RHEA:11352]
